# Protein modification > targeting peptide maturation > mitochondrion > preprotein processing peptidase (ATP23)

Organism: Oryza alta
Source: MapMan bin assignment (PLAZA 5.0)

Genes assigned to this bin (3):
- GWHGAZTO079829
- GWHGAZTO030145
- GWHGAZTO066650

Identifier: 18.11.2.5
Parent bin: Protein modification > targeting peptide maturation > mitochondrion
